A KEGG organism pathway
Organism: Sphaerochaeta globosa (Prokaryotes > Bacteria > Spirochaetota > Sphaerochaeta)
Projected from a reference pathway through KEGG orthologs, so not all of it need apply to this organism.

[Reaction sequence 1]
1. Acetyl-CoA <=> Acetyl phosphate. Acetyl-CoA + Orthophosphate <=> CoA + Acetyl phosphate (R00230, EC 2.3.1.8). Catalysed by phosphate acetyltransferase: SpiBuddy_1988.
2. Acetyl phosphate <=> Acetate. ATP + Acetate <=> ADP + Acetyl phosphate (R00315, EC 2.7.2.1). Catalysed by acetate kinase: SpiBuddy_1669.

The pathway described above: Taurine and hypotaurine metabolism - Sphaerochaeta globosa
KEGG pathway sbu00430
Class: Metabolism > Metabolism of other amino acids

[Modules complete in this genome]
Phosphate acetyltransferase-acetate kinase pathway, acetyl-CoA => acetate (M00579)
